# Protein homeostasis > protein quality control > ER Quality Control (ERQC) machinery > BiP chaperone system > co-chaperone (ERdj3a)

Organism: Pisum sativum
Source: MapMan bin assignment (PLAZA 5.0)

Genes assigned to this bin (1):
- Psat3g126240

Identifier: 19.1.1.2.2
Parent bin: Protein homeostasis > protein quality control > ER Quality Control (ERQC) machinery > BiP chaperone system
